Phytohormone action > salicylic acid > perception and signal transduction > receptor protein (NPR3/4)
Brassica oleracea, MapMan bin assignment (PLAZA 5.0)

Identifier: 11.8.2.1
Parent bin: Phytohormone action > salicylic acid > perception and signal transduction

Genes assigned to this bin (2):
- BolC1t01341H
- BolC7t43323H
